UMP biosynthesis via salvage pathway in Bradyrhizobium jicamae

Class: Pyrimidine metabolism. Proteins placed by automatic annotation (unreviewed entries).

Sub-pathway: UMP from uracil
Step 1 of 1: uracil phosphoribosyltransferase (EC 2.4.2.9). Genes: upp (CQ12_02090, A0A0R3LDY6)
  UMP + diphosphate = 5-phospho-alpha-D-ribose 1-diphosphate + uracil [RHEA:13017]
